A KEGG organism pathway
Organism: Campylobacter showae (Prokaryotes > Bacteria > Campylobacterota > Campylobacter)
The steps and any description are KEGG's general ones. This genome's genes are matched to them by orthology.

Reaction sequence 1:
(1) UMP <=> UDP. ATP + UMP <=> ADP + UDP (R00158, EC 2.7.4.22). Catalysed by uridylate kinase: pyrH (CSHOW_0622).
(2) UDP <=> UTP. ATP + UDP <=> ADP + UTP (R00156, EC 2.7.4.6). Catalysed by nucleoside-diphosphate kinase: ndk (CSHOW_0292).
(3) UTP => CTP. ATP + UTP + Ammonia <=> ADP + Orthophosphate + CTP (R00571, EC 6.3.4.2). Catalysed by CTP synthase: pyrG (CSHOW_2039). Alternatively: ATP + UTP + L-Glutamine + H2O <=> ADP + Orthophosphate + CTP + L-Glutamate (R00573, EC 6.3.4.2). Catalysed by CTP synthase: pyrG.
(4) CTP <=> CDP. ATP + CDP <=> ADP + CTP (R00570, EC 2.7.4.6). Catalysed by nucleoside-diphosphate kinase: ndk.

Reaction sequence 2:
(1) ADP => dADP. dADP + Thioredoxin disulfide + H2O <=> Thioredoxin + ADP (R02017, EC 1.17.4.1). Catalysed by ribonucleoside-diphosphate reductase alpha chain: nrdA (CSHOW_0012); ribonucleoside-diphosphate reductase beta chain: nrdB (CSHOW_2027).
(2) dADP => dATP. ATP + dADP <=> ADP + dATP (R01137, EC 2.7.4.6). Catalysed by nucleoside-diphosphate kinase: ndk.
(3) New starting compound: GDP => dGDP. dGDP + Thioredoxin disulfide + H2O <=> GDP + Thioredoxin (R02019, EC 1.17.4.1). Catalysed by ribonucleoside-diphosphate reductase alpha chain: nrdA; ribonucleoside-diphosphate reductase beta chain: nrdB.
(4) dGDP => dGTP. ATP + dGDP <=> ADP + dGTP (R01857, EC 2.7.4.6). Catalysed by nucleoside-diphosphate kinase: ndk.
(5) New starting compound: CDP => dCDP. dCDP + Thioredoxin disulfide + H2O <=> Thioredoxin + CDP (R02024, EC 1.17.4.1). Catalysed by ribonucleoside-diphosphate reductase alpha chain: nrdA; ribonucleoside-diphosphate reductase beta chain: nrdB.
(6) dCDP <=> dCTP. ATP + dCDP <=> ADP + dCTP (R02326, EC 2.7.4.6). Catalysed by nucleoside-diphosphate kinase: ndk.
(7) New starting compound: UDP => dUDP. dUDP + Thioredoxin disulfide + H2O <=> Thioredoxin + UDP (R02018, EC 1.17.4.1). Catalysed by ribonucleoside-diphosphate reductase alpha chain: nrdA; ribonucleoside-diphosphate reductase beta chain: nrdB.
(8) dUDP <=> dUTP. ATP + dUDP <=> ADP + dUTP (R02331, EC 2.7.4.6). Catalysed by nucleoside-diphosphate kinase: ndk.

Reaction sequence 3:
(1) L-Glutamine => Carbamoyl phosphate. 2 ATP + L-Glutamine + HCO3- + H2O <=> 2 ADP + Orthophosphate + L-Glutamate + Carbamoyl phosphate (R00575, EC 6.3.5.5). Catalysed by carbamoyl-phosphate synthase large subunit: carB (CSHOW_0234); carbamoyl-phosphate synthase small subunit: carA (CSHOW_1740).
(2) Carbamoyl phosphate => N-Carbamoyl-L-aspartate. Carbamoyl phosphate + L-Aspartate <=> Orthophosphate + N-Carbamoyl-L-aspartate (R01397, EC 2.1.3.2). Catalysed by aspartate carbamoyltransferase catalytic subunit: pyrB (CSHOW_1097).
(3) N-Carbamoyl-L-aspartate <=> (S)-Dihydroorotate. (S)-Dihydroorotate + H2O <=> N-Carbamoyl-L-aspartate (R01993, EC 3.5.2.3). Catalysed by dihydroorotase: pyrC2 (CSHOW_1098).
(4) (S)-Dihydroorotate <=> Orotate. (S)-Dihydroorotate + Quinone <=> Orotate + Hydroquinone (R01868, EC 1.3.5.2). Catalysed by dihydroorotate dehydrogenase: pyrD (CSHOW_0959).
(5) Orotate + 5-Phospho-alpha-D-ribose 1-diphosphate <=> Orotidine 5'-phosphate. Orotidine 5'-phosphate + Diphosphate <=> Orotate + 5-Phospho-alpha-D-ribose 1-diphosphate (R01870, EC 2.4.2.10). Catalysed by orotate phosphoribosyltransferase: pyrE (CSHOW_1937).
(6) Orotidine 5'-phosphate => UMP. Orotidine 5'-phosphate <=> UMP + CO2 (R00965, EC 4.1.1.23). Catalysed by orotidine-5'-phosphate decarboxylase: pyrF (CSHOW_1490).

Reaction sequence 4 (genes listed for only part of it):
(1) UDP => dUDP. Reaction R02018 (nrdA, nrdB), as in step 7 of reaction sequence 2.
(2) dUDP <=> dUTP. Reaction R02331 (ndk), as in step 8 of reaction sequence 2.
(3) dUTP => dUMP. Reaction R02100. No gene is listed for this step.
(4) dUMP => dTMP. 5,10-Methylenetetrahydrofolate + dUMP + NADPH + H+ <=> Tetrahydrofolate + dTMP + NADP+ (R06613, EC 2.1.1.148). Catalysed by thymidylate synthase (FAD): thyX (CSHOW_2053).
(5) dTMP => dTDP. ATP + dTMP <=> ADP + dTDP (R02094, EC 2.7.4.9). Catalysed by dTMP kinase: tmk (CSHOW_1009).
(6) dTDP <=> dTTP. ATP + dTDP <=> ADP + dTTP (R02093, EC 2.7.4.6). Catalysed by nucleoside-diphosphate kinase: ndk.

Further reactions:
* 3-Ureidopropionate => beta-Alanine. 3-Ureidopropionate + H2O <=> beta-Alanine + CO2 + Ammonia (R00905, EC 3.5.1.6). Catalysed by beta-ureidopropionase / N-carbamoyl-L-amino-acid hydrolase: CSHOW_0055.
* (R)-3-Ureidoisobutyrate => (R)-3-Amino-2-methylpropanoate. (R)-3-Ureidoisobutyrate + H2O <=> (R)-3-Amino-2-methylpropanoate + CO2 + Ammonia (R04666, EC 3.5.1.6). Catalysed by beta-ureidopropionase / N-carbamoyl-L-amino-acid hydrolase: CSHOW_0055.
* 3-Oxopropanoate => 3-Hydroxypropanoate. 3-Hydroxypropanoate + NADP+ <=> 3-Oxopropanoate + NADPH + H+ (R09289, EC 1.1.1.-). Catalysed by 3-hydroxy acid dehydrogenase / malonic semialdehyde reductase: CSHOW_1085.
* Uracil => UMP. UMP + Diphosphate <=> Uracil + 5-Phospho-alpha-D-ribose 1-diphosphate (R00966, EC 2.4.2.9). Catalysed by uracil phosphoribosyltransferase: upp (CSHOW_1815).
* UMP => Uridine. UMP + H2O <=> Uridine + Orthophosphate (R00963, EC 3.1.3.5). Catalysed by 5'/3'-nucleotidase: surE (CSHOW_0249); 5'-nucleotidase / UDP-sugar diphosphatase: CSHOW_0192.
* dUMP => dUDP. ATP + dUMP <=> ADP + dUDP (R02098, EC 2.7.4.9). Catalysed by dTMP kinase: tmk.
* dUMP => Deoxyuridine. dUMP + H2O <=> Deoxyuridine + Orthophosphate (R02102, EC 3.1.3.5). Catalysed by 5'/3'-nucleotidase: surE; 5'-nucleotidase / UDP-sugar diphosphatase: CSHOW_0192.
* dTMP => Thymidine. dTMP + H2O <=> Thymidine + Orthophosphate (R01569, EC 3.1.3.5). Catalysed by 5'/3'-nucleotidase: surE; 5'-nucleotidase / UDP-sugar diphosphatase: CSHOW_0192.
* dTTP => dTMP. dTTP + H2O <=> dTMP + Diphosphate (R11323, EC 3.6.1.-). Catalysed by nucleoside triphosphate pyrophosphatase: maf (CSHOW_0729).
* UTP => UMP. UTP + H2O <=> UMP + Diphosphate (R00662, EC 3.6.1.-). Catalysed by nucleoside triphosphate pyrophosphatase: maf.
* UTP => dUTP. UTP + Formate <=> dUTP + CO2 + H2O (R11635, EC 1.1.98.6). Catalysed by ribonucleoside-triphosphate reductase (formate): nrdD2 (CSHOW_1921).
* CTP => CMP. CTP + H2O <=> CMP + Diphosphate (R00515, EC 3.6.1.-). Catalysed by nucleoside triphosphate pyrophosphatase: maf.
* CMP => Cytidine. CMP + H2O <=> Cytidine + Orthophosphate (R00511, EC 3.1.3.5). Catalysed by 5'/3'-nucleotidase: surE; 5'-nucleotidase / UDP-sugar diphosphatase: CSHOW_0192.
* CMP <=> CDP. ATP + CMP <=> ADP + CDP (R00512, EC 2.7.4.25). Catalysed by CMP/dCMP kinase: CSHOW_1464.
* dCMP => Deoxycytidine. dCMP + H2O <=> Deoxycytidine + Orthophosphate (R01664, EC 3.1.3.5). Catalysed by 5'/3'-nucleotidase: surE; 5'-nucleotidase / UDP-sugar diphosphatase: CSHOW_0192.
* dCMP <=> dCDP. ATP + dCMP <=> ADP + dCDP (R01665, EC 2.7.4.25). Catalysed by CMP/dCMP kinase: CSHOW_1464.
* 2'-Deoxy-5-hydroxymethylcytidine-5'-diphosphate => 2'-Deoxy-5-hydroxymethylcytidine-5'-triphosphate. 2'-Deoxy-5-hydroxymethylcytidine-5'-diphosphate + ATP <=> 2'-Deoxy-5-hydroxymethylcytidine-5'-triphosphate + ADP (R00139, EC 2.7.4.6). Catalysed by nucleoside-diphosphate kinase: ndk.
* dCTP => dUTP. dCTP + H2O <=> dUTP + Ammonia (R02325, EC 3.5.4.13). Catalysed by dCTP deaminase: dcd (CSHOW_1830).
* CTP => dCTP. CTP + Formate <=> dCTP + CO2 + H2O (R11636, EC 1.1.98.6). Catalysed by ribonucleoside-triphosphate reductase (formate): nrdD2.
* 2',3'-Cyclic UMP => 3'-UMP. 2',3'-Cyclic UMP + H2O <=> 3'-UMP (R03538, EC 3.1.4.16). Catalysed by 2',3'-cyclic-nucleotide 2'-phosphodiesterase: CSHOW_1280.
* 3'-UMP => Uridine. 3'-UMP + H2O <=> Uridine + Orthophosphate (R01877, EC 3.1.3.6). Catalysed by 5'/3'-nucleotidase: surE.
* 2',3'-Cyclic CMP => 3'-CMP. 2',3'-Cyclic CMP + H2O <=> 3'-CMP (R03929, EC 3.1.4.16). Catalysed by 2',3'-cyclic-nucleotide 2'-phosphodiesterase: CSHOW_1280.
* 3'-CMP => Cytidine. 3'-CMP + H2O <=> Cytidine + Orthophosphate (R02370, EC 3.1.3.6). Catalysed by 5'/3'-nucleotidase: surE.

Compounds on the reference map, across all species:
UDP; DNA; RNA; CMP; CTP; L-Glutamine; UTP; Urea; beta-Alanine; UMP; Uracil; CDP; 5-Phospho-alpha-D-ribose 1-diphosphate; Carbamoyl phosphate; Thymine; Thymidine; 3-Oxopropanoate; dCMP; Orotate; Uridine; (S)-Dihydroorotate; dTDP; dTMP; dUMP; Cytosine; Malonate; 5,6-Dihydrouracil; N-Carbamoyl-L-aspartate; dCTP; dTTP; dUTP; Cytidine; Deoxyuridine; 2-Deoxy-D-ribose 1-phosphate; dCDP; Barbiturate; Deoxycytidine; 3',5'-Cyclic CMP; 3-Hydroxypropanoate; Orotidine 5'-phosphate; Pseudouridine 5'-phosphate; (R)-3-Amino-2-methylpropanoate; dUDP; 3'-UMP; Carbamate; Pseudouridine; Methylmalonate; 2',3'-Cyclic CMP; 2',3'-Cyclic UMP; 5-Methylcytosine; 3-Ureidopropionate; 5-Hydroxymethyldeoxycytidylate; 5-Methylbarbiturate; 3'-CMP; P1,P4-Bis(5'-uridyl) tetraphosphate; 2'-Deoxy-5-hydroxymethylcytidine-5'-diphosphate; 2'-Deoxy-5-hydroxymethylcytidine-5'-triphosphate; 3-Oxo-3-ureidopropanoate; (Z)-3-Ureidoacrylate peracid; (Z)-3-Peroxyaminoacrylate; Aminoacrylate; Ureidoacrylate; 3-Oxo-3-ureidoisobutyrate; (R)-5,6-Dihydrothymine; (R)-3-Ureidoisobutyrate; 3',5'-Cyclic UMP

The pathway described above: Pyrimidine metabolism - Campylobacter showae
KEGG pathway csho00240
Class: Metabolism > Nucleotide metabolism

Modules complete in this genome:
* Pyrimidine ribonucleotide biosynthesis, UMP => UDP/UTP,CDP/CTP (M00052)
* Deoxyribonucleotide biosynthesis, ADP/GDP/CDP/UDP => dATP/dGTP/dCTP/dUTP (M00053)

Related pathways:
* Pentose phosphate pathway; Arginine biosynthesis; Alanine, aspartate and glutamate metabolism; Valine, leucine and isoleucine degradation; beta-Alanine metabolism
